Organism: Indibacter alkaliphilus LW1. Proteins placed by automatic annotation (unreviewed entries).

Sub-pathway: 5-aminolevulinate from L-glutamyl-tRNA(Glu)
Step 1 of 2: glutamyl-tRNA reductase (EC 1.2.1.70). Genes: hemA (A33Q_0021, S2DNQ2)
  (S)-4-amino-5-oxopentanoate + tRNA(Glu) + NADP(+) = L-glutamyl-tRNA(Glu) + NADPH + H(+) [RHEA:12344]
Step 2 of 2: glutamate-1-semialdehyde 2,1-aminomutase (EC 5.4.3.8). Genes: hemL (A33Q_2059, S2DCU6)
  (S)-4-amino-5-oxopentanoate = 5-aminolevulinate [RHEA:14265]

Sub-pathway: coproporphyrinogen-III from 5-aminolevulinate
Step 1 of 4: porphobilinogen synthase (EC 4.2.1.24). Genes: A33Q_0584 (S2DK58)
  2 5-aminolevulinate = porphobilinogen + 2 H2O + H(+) [RHEA:24064]
Step 4 of 4: uroporphyrinogen decarboxylase (EC 4.1.1.37). Genes: hemE (A33Q_0726, S2E9Z0)
  uroporphyrinogen III + 4 H(+) = coproporphyrinogen III + 4 CO2 [RHEA:19865]

Sub-pathway: protoporphyrinogen-IX from coproporphyrinogen-III (AdoMet route)
Step 1 of 1: coproporphyrinogen dehydrogenase (EC 1.3.98.3). Genes: A33Q_4479 (S2DK56)
  coproporphyrinogen III + 2 S-adenosyl-L-methionine = protoporphyrinogen IX + 2 5'-deoxyadenosine + 2 L-methionine + 2 CO2 [RHEA:15425]

Sub-pathway: protoporphyrin-IX from protoporphyrinogen-IX
Step 1 of 1. Genes: A33Q_3838 (S2DTT4)
  protoporphyrinogen IX + 3 A = protoporphyrin IX + 3 AH2 [RHEA:62000]

Pathway: protoporphyrin-IX biosynthesis (porphyrin-containing compound metabolism) in Indibacter alkaliphilus LW1.
